Organism: Cucumis sativus L.
Source: MapMan bin assignment (PLAZA 5.0)

Genes assigned to this bin (2):
- CsaV3_6G007970
- CsaV3_6G009040

MapMan bin: Protein translocation > endoplasmic reticulum > GET post-translational insertion system > GET4-GET5 scaffold subcomplex > GET3-recruitment component GET4
Identifier: 23.3.2.3.1
Parent bin: Protein translocation > endoplasmic reticulum > GET post-translational insertion system > GET4-GET5 scaffold subcomplex
